LPS core biosynthesis in Pedobacter frigidisoli

Class: Bacterial outer membrane biogenesis. Proteins placed by automatic annotation (unreviewed entries).

Member: lipid IVA 3-deoxy-D-manno-octulosonic acid transferase (EC 2.4.99.12). Genes: EZ449_17005 (A0A4R0NWH8)
  lipid IVA (E. coli) + CMP-3-deoxy-beta-D-manno-octulosonate = alpha-Kdo-(2->6)-lipid IVA (E. coli) + CMP + H(+) [RHEA:28066]
